Phosphatidylethanolamine biosynthesis in Nakamurella flava

Class: Phospholipid metabolism. Proteins placed by automatic annotation (unreviewed entries).

Sub-pathway: phosphatidylethanolamine from CDP-diacylglycerol
Step 2 of 2: phosphatidylserine decarboxylase (EC 4.1.1.65). Genes: psd (FDO65_11130, A0A4U6QGA7)
  a 1,2-diacyl-sn-glycero-3-phospho-L-serine + H(+) = a 1,2-diacyl-sn-glycero-3-phosphoethanolamine + CO2 [RHEA:20828]
